Mitophagy - animal - Onthophagus taurus (bull-headed dung beetle)
KEGG pathway otu04137
Organism: Onthophagus taurus (bull-headed dung beetle) (Eukaryotes > Animals > Insects > Coleoptera)
The steps and any description are KEGG's general ones. This genome's genes are matched to them by orthology.
Class: Cellular Processes > Transport and catabolism

Mitochondria act as the energy powerhouse of the cell, and are essential for eukaryotic cells to grow and function normally. However, deleterious byproducts of oxidative phosphorylation process called reactive oxidative species (ROS) lead to mitochondrial dysfunction. If the damage is too excessive to be repaired, such mitochondria are selectively recognized and targeted for degradation by a specific mode of autophagy, termed mitophagy. The loss of the mitochondrial membrane potential can induce mitophagy, involving the kinase PINK1 and the E3 ligase Parkin. PINK1 serves as the sensor for the mitochondrial depolarization and recruits Parkin, followed by ubiquitin-dependent recruitment of mitophagy receptors. There are also several PINK1/Parkin-independent mitophagy pathways, in which a group of LIR-containing receptors are required in response to different stimuli. Mitophagy contributes to the maintenance of a healthy mitochondrial network and the prevention of programmed cell death.

## Interactions and regulation (reference wiring, genes placed by orthology)
Key: -> activation, -| inhibition, => induced expression, =| repressed expression, --- binding, -+- dissociation, ..> indirect effect, -/- lost interaction, ... state change.
Smurf -> the complex of RpL40/RpS27A/Ubi-p63E + Marf group (Marf, Miro, zda, Tom70) (ubiquitination)
111428772 [MARCH5] -> the complex of RpL40/RpS27A/Ubi-p63E + Marf group (ubiquitination)
111427675 [AMBRA1] -> HUWE1
HUWE1 -> the complex of RpL40/RpS27A/Ubi-p63E + Marf group (ubiquitination)
the complex of Tom40 + Tom70 + 111416411 [TOM20]/111416453 [TOM20] -> sina group (sina, 111413374 [SIAH1], 111416303 [SIAH1], 111428336 [SIAH1]); 111413153 [ARIH1]; Atg6
the complex of Tom40 + Tom70 + 111416411 [TOM20]/111416453 [TOM20] -> park (phosphorylation)
111413153 [ARIH1] -> the complex of RpL40/RpS27A/Ubi-p63E + Marf group (ubiquitination)
sina group -> the complex of RpL40/RpS27A/Ubi-p63E + Marf group (ubiquitination)
park -> the complex of RpL40/RpS27A/Ubi-p63E + Marf group (ubiquitination)
park -| Marf
Marf --- Opa1
111421088 [MUL1]/111421089 [MUL1] -> the complex of RpL40/RpS27A/Ubi-p63E + Marf group (ubiquitination)
111424559 [TBK1] -> 111414876 [SQSTM1] (phosphorylation)
111414876 [SQSTM1] --- 111417876 [GABARAP]/111419465 [MAP1LC]
111425360 [USP8] -> park
111429176 [BCL2L1] -| 111415394 [PGAM5]
111415394 [PGAM5] -| 111414192 [FUNDC1]/111414479 [FUNDC1] (dephosphorylation)
111414192 [FUNDC1]/111414479 [FUNDC1] --- 111417876 [GABARAP]/111419465 [MAP1LC]
Usp30 -| Marf group
Marf group --- 111414876 [SQSTM1]
CkIIalpha group (CkIIalpha, CkIIbeta, 111426963 [CSNK2A], 111414152 [CSNK2B]) -| 111414192 [FUNDC1]/111414479 [FUNDC1] (phosphorylation)
Src64B -| 111414192 [FUNDC1]/111414479 [FUNDC1] (phosphorylation)
BNIP3 --- 111417876 [GABARAP]/111419465 [MAP1LC]
111425231 [EIF2AK3] -> eIF2alpha (phosphorylation)
eIF2alpha -> crc
crc => park
Ras85D/Ras64B/111426973 [MRAS] -> 111422763 [HIF1A] (indirect effect)
111422763 [HIF1A] => BNIP3
bsk -> Jra (phosphorylation)
zda --- 111417876 [GABARAP]/111419465 [MAP1LC]
111421088 [MUL1]/111421089 [MUL1] --- 111417876 [GABARAP]/111419465 [MAP1LC]
111418722 [SAM50] --- 111417876 [GABARAP]/111419465 [MAP1LC]
111414630 [MTX]/111423836 [MTX]/111425542 [MTX] --- 111417876 [GABARAP]/111419465 [MAP1LC]
Rabex-5 -> Rab5
the complex of Mon1 + Ccz1 -> Rab7
Fis1 -> Tbc1d15-17/111418528 [TBC1D15]
Tbc1d15-17/111418528 [TBC1D15] -> Rab7

## Genes
111427675: myosin-G heavy chain-like [K17985]
Tom40 (111421968): mitochondrial import receptor subunit TOM40 homolog 1 [K11518]
111416411: mitochondrial import receptor subunit TOM20 homolog [K17770]
111416453: mitochondrial import receptor subunit TOM20 homolog B-like [K17770]
Tom70 (111425029): mitochondrial import receptor subunit TOM70 [K17768]
park (111417809): E3 ubiquitin-protein ligase parkin [K04556; EC 2.3.2.31]
111428772: E3 ubiquitin-protein ligase MARCHF5 [K10660; EC 2.3.2.27]
Smurf (111426472): E3 ubiquitin-protein ligase SMURF2 [K04678; EC 2.3.2.26]
111421088: mitochondrial E3 ubiquitin protein ligase 1-like [K15688; EC 2.3.2.27]
111421089: mitochondrial E3 ubiquitin protein ligase 1-like [K15688; EC 2.3.2.27]
HUWE1 (111425619): E3 ubiquitin-protein ligase HUWE1 isoform X1 [K10592; EC 2.3.2.26]
111413374: uncharacterized protein [K04506; EC 2.3.2.27]
111416303: uncharacterized protein [K04506; EC 2.3.2.27]
sina (111425239): E3 ubiquitin-protein ligase Siah1-like [K04506; EC 2.3.2.27]
111428336: uncharacterized protein [K04506; EC 2.3.2.27]
111413153: E3 ubiquitin-protein ligase arih1 [K11968; EC 2.3.2.31]
Marf (111427303): transmembrane GTPase Marf isoform X1 [K06030; EC 3.6.5.-]
Miro (111415759): mitochondrial Rho GTPase isoform X1 [K07870; EC 3.6.5.-]
RpL40 (111415787): ubiquitin-ribosomal protein eL40 fusion protein [K02927]
RpS27A (111429076): ubiquitin-ribosomal protein eS31 fusion protein [K02977]
Ubi-p63E (111422811): polyubiquitin-C [K08770]
111414876: sequestosome-1 [K14381]
111424559: serine/threonine-protein kinase TBK1 [K05410; EC 2.7.11.10]
111417876: gamma-aminobutyric acid receptor-associated protein [K08341]
111419465: microtubule-associated proteins 1A/1B light chain 3C-like [K10435]
Atg6 (111418882): beclin-1-like protein [K08334]
111425360: ubiquitin carboxyl-terminal hydrolase 8-like [K11839; EC 3.4.19.12]
Usp30 (111418279): ubiquitin carboxyl-terminal hydrolase 30 homolog [K11851; EC 3.4.19.12]
111429176: uncharacterized protein [K04570]
111415394: serine/threonine-protein phosphatase Pgam5, mitochondrial isoform X1 [K15637; EC 3.1.3.16]
CkIIalpha (111425562): casein kinase II subunit alpha isoform X1 [K03097; EC 2.7.11.1]
111426963: casein kinase II subunit alpha-like [K03097; EC 2.7.11.1]
CkIIbeta (111413345): casein kinase II subunit beta [K03115]
111414152: casein kinase II subunit beta'-like [K03115]
Src64B (111414186): tyrosine-protein kinase Src64B [K05704; EC 2.7.10.2]
111414192: FUN14 domain-containing protein 1-like [K17986]
111414479: FUN14 domain-containing protein 1B-like [K17986]
BNIP3 (111425302): BCL2/adenovirus E1B 19 kDa protein-interacting protein 3 isoform X1 [K15464]
zda (111429534): peptidyl-prolyl cis-trans isomerase FKBP8-like [K09574; EC 5.2.1.8]
111418722: sorting and assembly machinery component 50 homolog [K07277]
111414630: metaxin-1-like [K17776]
111423836: uncharacterized protein isoform X1 [K17776]
111425542: metaxin-1 homolog isoform X1 [K17776]
111425231: eukaryotic translation initiation factor 2-alpha kinase-like [K08860; EC 2.7.11.1]
eIF2alpha (111423944): eukaryotic translation initiation factor 2 subunit 1 [K03237]
crc (111417404): activating transcription factor of chaperone isoform X1 [K04374]
bsk (111426275): stress-activated protein kinase JNK isoform X1 [K04440; EC 2.7.11.24]
Jra (111426302): transcription factor Jun isoform X1 [K04448]
Ras85D (111428277): ras-like protein [K07827]
111426973: ras-related protein M-Ras-like [K07831]
Ras64B (111423775): ras-like protein 2 [K07830]
111422763: hypoxia-inducible factor 1-alpha isoform X1 [K08268]
111428129: cellular tumor antigen p53 [K04451]
foxo (111416844): forkhead box protein O [K09408]
Rabex-5 (111427381): rab5 GDP/GTP exchange factor [K20131]
Rab5 (111416883): ras-related protein Rab-5C [K07888]
Mon1 (111424566): vacuolar fusion protein MON1 homolog [K20195]
Ccz1 (111429306): vacuolar fusion protein CCZ1 homolog [K27045]
Rab7 (111415383): ras-related protein rab7 [K07897; EC 3.6.5.2]
Tbc1d15-17 (111418068): TBC1 domain family member 15-like [K20168]
111418528: TBC1 domain family member 15-like [K20168]
Fis1 (111424295): mitochondrial fission 1 protein [K17969]
Atg9 (111424730): autophagy-related protein 9A [K17907]
Opa1 (111419438): dynamin-like GTPase OPA1, mitochondrial isoform X1 [K17079; EC 3.6.5.5]
TER94 (111418905): transitional endoplasmic reticulum ATPase TER94 [K13525]
111414643: uncharacterized protein
